Organism: Kaistella carnis. Proteins placed by automatic annotation (unreviewed entries).

Sub-pathway: glycine from L-serine
Step 1 of 1: glycine hydroxymethyltransferase (EC 2.1.2.1). Genes: glyA (EIB73_13395, A0A3G8Y0H2)
  (6R)-5,10-methylene-5,6,7,8-tetrahydrofolate + glycine + H2O = (6S)-5,6,7,8-tetrahydrofolate + L-serine [RHEA:15481]

Pathway: glycine biosynthesis (amino-acid biosynthesis) in Kaistella carnis.
